Organism: Flagellimonas olearia. Proteins placed by automatic annotation (unreviewed entries).

Sub-pathway: AMP from IMP
Step 1 of 2: adenylosuccinate synthase (EC 6.3.4.4). Genes: purA (DN53_02995, A0A444VRA5)
  IMP + L-aspartate + GTP = N(6)-(1,2-dicarboxyethyl)-AMP + GDP + phosphate + 2 H(+) [RHEA:15753]
Step 2 of 2: adenylosuccinate lyase (EC 4.3.2.2). Genes: DN53_01705 (A0A444VQ86)
  N(6)-(1,2-dicarboxyethyl)-AMP = fumarate + AMP [RHEA:16853]
  (2S)-2-[5-amino-1-(5-phospho-beta-D-ribosyl)imidazole-4-carboxamido]succinate = 5-amino-1-(5-phospho-beta-D-ribosyl)imidazole-4-carboxamide + fumarate [RHEA:23920]

Pathway: AMP biosynthesis via de novo pathway (purine metabolism) in Flagellimonas olearia.
